Target: Mvd
Organism: Mus musculus (translated from human by orthology)
Evidence: text mining, prediction, high-throughput screens or automatic expansion of pathway diagrams; not curated as such by hand
Identifier: Q99JF5
Protein name: Diphosphomevalonate decarboxylase

Text-mined or predicted regulation:
- Transcription factors without a cited paper, each regulates transcription of Mvd: Ctcf, E2f4, Egr1, Ets1, Hnf4a, Tfap2c [PAZAR, DoRothEA confidence D]; Fos [ENCODE-proximal, PAZAR, DoRothEA confidence D]; Irf3 [ARACNe-GTEx, ReMap, DoRothEA confidence C]; Nfya, Nfyb, Sp1 [ENCODE-proximal]; Srebf1, Srebf2 [ARACNe-GTEx, ENCODE-proximal, ReMap, DoRothEA confidence C]